Organism: Oryza alta
Source: MapMan bin assignment (PLAZA 5.0)

Genes assigned to this bin (2):
- GWHGAZTO034259
- GWHGAZTO083169

MapMan bin: Protein modification > acetylation > NatB N-terminal acetylase complex > auxiliary component NAA25
Identifier: 18.2.2.2
Parent bin: Protein modification > acetylation > NatB N-terminal acetylase complex
